# Lipid metabolism > fatty acid biosynthesis > acetyl-CoA carboxylation > polymeric acetyl-CoA carboxylase complex > BC-BCCP-BADC subcomplex > biotin carboxylase subunit (BC)

Organism: Solanum tuberosum
Source: MapMan bin assignment (PLAZA 5.0)

Genes assigned to this bin (1):
- LOC102580744 (biotin carboxylase 1, chloroplastic)

Identifier: 5.1.3.2.3.1
Parent bin: Lipid metabolism > fatty acid biosynthesis > acetyl-CoA carboxylation > polymeric acetyl-CoA carboxylase complex > BC-BCCP-BADC subcomplex
